Gut microbiome atlas model msp_1149: Glyoxylate and dicarboxylate metabolism
Organism: unclassified Lachnospiraceae (metagenomic species pangenome msp_1149)
5 reactions.
The model file names no subsystems; reactions are grouped by the subsystem or pathway that their identifiers have in BiGG, VMH, KEGG or MetaCyc, so a group may be only a fragment of its pathway.

1. 4-Hydroxy-2-oxoglutarate glyoxylate-lyase (rxn00328), EC 4.1.3.16, 4.1.1.3, 4.1.2.14
   4-Hydroxy-2-oxoglutarate -> Pyruvate + Glyoxalate  (cytosol)

2. 2-Phosphoglycolate phosphohydrolase (rxn00980), EC 3.1.3.18
   H2O + 2-Phosphoglycolate -> Phosphate + H+ + Glycolate  (cytosol)

3. (S)-2-Hydroxy-acid:oxygen 2-oxidoreductase (rxn00333), EC 1.1.3.15
   O2 + Glycolate -> H2O2 + Glyoxalate  (cytosol)

4. Glycol:NAD+ oxidoreductase (rxn01305), EC 1.1.1.77
   NAD + 1,2-Ethanediol <-> NADH + H+ + Glycolaldehyde  (cytosol)

5. glycolaldehyde:NAD+ oxidoreductase (rxn00979), EC 1.2.1.21
   H2O + NAD + Glycolaldehyde -> NADH + 2 H+ + Glycolate  (cytosol)